A KEGG organism pathway
Organism: Glutamicibacter nicotianae (Prokaryotes > Bacteria > Actinomycetota > Glutamicibacter)
Genes are placed on KEGG's reference pathway by orthology. The organism may not use every step.

Reaction sequence 1 (genes listed for only part of it):
Step 1: Palmitoyl-CoA => trans-Hexadec-2-enoyl-CoA. Palmitoyl-CoA + FAD <=> trans-Hexadec-2-enoyl-CoA + FADH2 (R01279, EC 1.3.3.6). Catalysed by acyl-CoA oxidase: QQS42_08115.
Step 2: trans-Hexadec-2-enoyl-CoA <=> (S)-3-Hydroxyhexadecanoyl-CoA. Reaction R04738. No gene is listed for this step.
Step 3: (S)-3-Hydroxyhexadecanoyl-CoA <=> 3-Oxopalmitoyl-CoA. Reaction R04737. No gene is listed for this step.
Step 4: 3-Oxopalmitoyl-CoA <=> Tetradecanoyl-CoA + Acetyl-CoA. Tetradecanoyl-CoA + Acetyl-CoA <=> CoA + 3-Oxopalmitoyl-CoA (R03991, EC 2.3.1.16). Catalysed by acetyl-CoA acyltransferase: QQS42_10315.
Step 5: Tetradecanoyl-CoA => trans-Tetradec-2-enoyl-CoA. Tetradecanoyl-CoA + FAD <=> trans-Tetradec-2-enoyl-CoA + FADH2 (R03990, EC 1.3.3.6). Catalysed by acyl-CoA oxidase: QQS42_08115.
Step 6: trans-Tetradec-2-enoyl-CoA <=> (S)-3-Hydroxytetradecanoyl-CoA. Reaction R04740. No gene is listed for this step.
Step 7: (S)-3-Hydroxytetradecanoyl-CoA <=> 3-Oxotetradecanoyl-CoA. Reaction R04739. No gene is listed for this step.
Step 8: 3-Oxotetradecanoyl-CoA <=> Lauroyl-CoA + Acetyl-CoA. Lauroyl-CoA + Acetyl-CoA <=> CoA + 3-Oxotetradecanoyl-CoA (R03858, EC 2.3.1.16). Catalysed by acetyl-CoA acyltransferase: QQS42_10315.
Step 9: Lauroyl-CoA => 2-trans-Dodecenoyl-CoA. Lauroyl-CoA + FAD <=> 2-trans-Dodecenoyl-CoA + FADH2 (R03857, EC 1.3.3.6). Catalysed by acyl-CoA oxidase: QQS42_08115.
Step 10: 2-trans-Dodecenoyl-CoA <=> (S)-3-Hydroxydodecanoyl-CoA. Reaction R04170. No gene is listed for this step.
Step 11: (S)-3-Hydroxydodecanoyl-CoA <=> 3-Oxododecanoyl-CoA. Reaction R04741. No gene is listed for this step.
Step 12: 3-Oxododecanoyl-CoA <=> Decanoyl-CoA + Acetyl-CoA. Decanoyl-CoA + Acetyl-CoA <=> CoA + 3-Oxododecanoyl-CoA (R04742, EC 2.3.1.16). Catalysed by acetyl-CoA acyltransferase: QQS42_10315.
Step 13: Decanoyl-CoA => trans-Dec-2-enoyl-CoA. Decanoyl-CoA + FAD <=> trans-Dec-2-enoyl-CoA + FADH2 (R04754, EC 1.3.3.6). Catalysed by acyl-CoA oxidase: QQS42_08115.
Step 14: trans-Dec-2-enoyl-CoA <=> (S)-Hydroxydecanoyl-CoA. Reaction R04744. No gene is listed for this step.
Step 15: (S)-Hydroxydecanoyl-CoA <=> 3-Oxodecanoyl-CoA. Reaction R04743. No gene is listed for this step.
Step 16: 3-Oxodecanoyl-CoA <=> Octanoyl-CoA + Acetyl-CoA. Octanoyl-CoA + Acetyl-CoA <=> CoA + 3-Oxodecanoyl-CoA (R03778, EC 2.3.1.16). Catalysed by acetyl-CoA acyltransferase: QQS42_10315.
Step 17: Octanoyl-CoA => trans-Oct-2-enoyl-CoA. Octanoyl-CoA + FAD <=> trans-Oct-2-enoyl-CoA + FADH2 (R03777, EC 1.3.3.6). Catalysed by acyl-CoA oxidase: QQS42_08115.
Step 18: trans-Oct-2-enoyl-CoA <=> (S)-3-Hydroxyoctanoyl-CoA. Reaction R04746. No gene is listed for this step.
Step 19: (S)-3-Hydroxyoctanoyl-CoA <=> 3-Oxooctanoyl-CoA. Reaction R04745. No gene is listed for this step.
Step 20: 3-Oxooctanoyl-CoA <=> Hexanoyl-CoA + Acetyl-CoA. Hexanoyl-CoA + Acetyl-CoA <=> CoA + 3-Oxooctanoyl-CoA (R04747, EC 2.3.1.16). Catalysed by acetyl-CoA acyltransferase: QQS42_10315.
Step 21: Hexanoyl-CoA => trans-Hex-2-enoyl-CoA. Hexanoyl-CoA + FAD <=> trans-Hex-2-enoyl-CoA + FADH2 (R04751, EC 1.3.3.6). Catalysed by acyl-CoA oxidase: QQS42_08115.
Step 22: trans-Hex-2-enoyl-CoA <=> (S)-Hydroxyhexanoyl-CoA. Reaction R04749. No gene is listed for this step.
Step 23: (S)-Hydroxyhexanoyl-CoA <=> 3-Oxohexanoyl-CoA. Reaction R04748. No gene is listed for this step.
Step 24: 3-Oxohexanoyl-CoA <=> Butanoyl-CoA + Acetyl-CoA. Acetyl-CoA + Butanoyl-CoA <=> CoA + 3-Oxohexanoyl-CoA (R01177, EC 2.3.1.16, 2.3.1.9). Catalysed by acetyl-CoA C-acetyltransferase: QQS42_08125, QQS42_09740, QQS42_11345, QQS42_14525; acetyl-CoA acyltransferase: QQS42_10315.
Step 25: Butanoyl-CoA => Crotonoyl-CoA. Butanoyl-CoA + FAD <=> FADH2 + Crotonoyl-CoA (R01175, EC 1.3.3.6). Catalysed by acyl-CoA oxidase: QQS42_08115.
Step 26: Crotonoyl-CoA <=> (S)-3-Hydroxybutanoyl-CoA. Reaction R03026. No gene is listed for this step.
Step 27: (S)-3-Hydroxybutanoyl-CoA <=> Acetoacetyl-CoA. Reaction R01975. No gene is listed for this step.
Step 28: Acetoacetyl-CoA <=> Acetyl-CoA. 2 Acetyl-CoA <=> CoA + Acetoacetyl-CoA (R00238, EC 2.3.1.16, 2.3.1.9). Catalysed by acetyl-CoA C-acetyltransferase: QQS42_08125, QQS42_09740, QQS42_11345, QQS42_14525; acetyl-CoA acyltransferase: QQS42_10315.

Further reactions:
  Hexadecanoic acid <=> Palmitoyl-CoA. ATP + Hexadecanoic acid + CoA <=> AMP + Palmitoyl-CoA + Diphosphate (R01280, EC 6.2.1.3). Catalysed by long-chain-fatty-acid---CoA ligase: QQS42_05990, QQS42_14490, QQS42_14895, QQS42_04180.
  Glutaryl-CoA => Crotonoyl-CoA. Glutaryl-CoA + FAD <=> FADH2 + Crotonoyl-CoA + CO2 (R02487, EC 1.3.8.6). Catalysed by glutaryl-CoA dehydrogenase: QQS42_11355, QQS42_13380, QQS42_16860, QQS42_00965, QQS42_02045, QQS42_03195.
  Primary alcohol <=> Aldehyde. Primary alcohol + NAD+ <=> Aldehyde + NADH + H+ (R00623, EC 1.1.1.1). Catalysed by alcohol dehydrogenase: QQS42_13675; alcohol dehydrogenase, propanol-preferring: adhP (QQS42_00660).
  Aldehyde <=> Fatty acid. Aldehyde + NAD+ + H2O <=> Fatty acid + NADH + H+ (R00631, EC 1.2.1.3). Catalysed by aldehyde dehydrogenase (NAD+): QQS42_16245, QQS42_00270.
  Oxidized rubredoxin => Reduced rubredoxin. 2 Reduced rubredoxin + NAD+ + H+ <=> 2 Oxidized rubredoxin + NADH (R02000, EC 1.18.1.3). Catalysed by 3-phenylpropionate/trans-cinnamate dioxygenase ferredoxin reductase component: QQS42_16255, QQS42_13725, QQS42_14095.

This pathway is Fatty acid degradation - Glutamicibacter nicotianae.
KEGG pathway gnc00071
Class: Metabolism > Lipid metabolism

Modules complete in this genome:
  beta-Oxidation, acyl-CoA synthesis (M00086)
